Organism: Rasiella rasia. Proteins placed by automatic annotation (unreviewed entries).

Sub-pathway: sulfite from sulfate
Step 2 of 3: adenylyl-sulfate kinase (EC 2.7.1.25). Genes: cysC (G5B37_01335, A0A6G6GI41)
  adenosine 5'-phosphosulfate + ATP = 3'-phosphoadenylyl sulfate + ADP + H(+) [RHEA:24152]

Pathway: hydrogen sulfide biosynthesis (sulfur metabolism) in Rasiella rasia.
